FAD biosynthesis in Flavobacterium noncentrifugens

Class: Cofactor biosynthesis. Proteins placed by automatic annotation (unreviewed entries).

Sub-pathway: FAD from FMN
Step 1 of 1: FAD synthase (EC 2.7.7.2); riboflavin kinase (EC 2.7.1.26). Genes: SAMN04487935_2885 (A0A1G9AG51)
  FMN + ATP + H(+) = FAD + diphosphate [RHEA:17237]
  riboflavin + ATP = FMN + ADP + H(+) [RHEA:14357]
